Cellular respiration > oxidative phosphorylation > NADH dehydrogenase complex > module P (proton translocation) > component ND6/NQO10
Triticum aestivum, MapMan bin assignment (PLAZA 5.0)

Identifier: 2.4.1.3.7
Parent bin: Cellular respiration > oxidative phosphorylation > NADH dehydrogenase complex > module P (proton translocation)

Genes assigned to this bin (14):
- LOC123045139 (NADH-ubiquinone oxidoreductase chain 6)
- LOC123045142 (NADH-ubiquinone oxidoreductase chain 6-like)
- LOC123075097 (NADH-ubiquinone oxidoreductase chain 6-like)
- LOC123095045 (NADH-ubiquinone oxidoreductase chain 6-like)
- LOC123100515 (NADH-ubiquinone oxidoreductase chain 6-like)
- LOC123113287 (NADH-ubiquinone oxidoreductase chain 6-like)
- LOC123140083 (NADH-ubiquinone oxidoreductase chain 6)
- LOC123149603 (NADH-ubiquinone oxidoreductase chain 6-like)
- LOC123153212 (NADH-ubiquinone oxidoreductase chain 6-like)
- LOC123171085 (NADH-ubiquinone oxidoreductase chain 6-like)
- TraesCS1A03G0235600
- TraesCS2D03G0567200
- TraesCS7B03G0139600
- TraesCS7D03G0658200
